Organism: Centipeda timonae. Proteins placed by automatic annotation (unreviewed entries).

Member. Genes: hypF (H1B31_03105, A0A7G7VLG3)
  C-terminal L-cysteinyl-[HypE protein] + carbamoyl phosphate + ATP + H2O = C-terminal S-carboxamide-L-cysteinyl-[HypE protein] + AMP + phosphate + diphosphate + H(+) [RHEA:55636]

Pathway: [NiFe] hydrogenase maturation (protein modification) in Centipeda timonae.
